Protein export - Caldimicrobium thiodismutans
KEGG pathway cthi03060
Organism: Caldimicrobium thiodismutans (Prokaryotes > Bacteria > Thermodesulfobacteriota > Caldimicrobium)
Genes are placed on KEGG's reference pathway by orthology. The organism may not use every step.
Class: Genetic Information Processing > Folding, sorting and degradation

[Genes]
* THC_1698: preprotein translocase subunit SecY [K03076]
* THC_0122: preprotein translocase subunit SecE [K03073]
* THC_0818: preprotein translocase subunit SecG [K03075]
* THC_1578: preprotein translocase subunit SecF [K12257]
* THC_1772: preprotein translocase subunit YajC [K03210]
* THC_1806: preprotein translocase subunit YajC [K03217]
* THC_1284: preprotein translocase subunit SecA [K03070; EC 7.4.2.8]
* THC_1026: signal recognition particle protein [K03106; EC 3.6.5.4]
* THC_1065: signal recognition particle-docking protein FtsY [K03110]
* THC_0452: preprotein translocase subunit TatA [K03116]
* THC_0864: hypothetical protein [K03117]
* THC_0863: hypothetical protein [K03118]
* THC_0202: preprotein translocase subunit TatC [K03118]
* THC_0453: preprotein translocase subunit TatC [K03118]
* THC_0834: signal peptidase I [K03100; EC 3.4.21.89]
* THC_1602: lipoprotein signal peptidase [K03101; EC 3.4.23.36]
